MapMan bin: Enzyme classification > EC_1 oxidoreductases > EC_1.10 oxidoreductase acting on diphenol or related substance as donor
Species: Dioscorea dumetorum
Database: MapMan bin assignment (PLAZA 5.0)
Identifier: 50.1.10
Parent bin: Enzyme classification > EC_1 oxidoreductases

Genes assigned to this bin (51):
DDU027G0061, DDU059G0001, DDU059G0209, DDU059G0290, DDU059G0368, DDU078G0002, DDU081G0002, DDU102G0183, DDU106G0009, DDU108G0004, DDU175G0010, DDU175G0013, DDU176G0016, DDU190G0023, DDU192G0012, DDU203G0002, DDU210G0016, DDU212G0014, DDU256G0415, DDU270G0021, DDU273G0388, DDU274G0432, DDU274G0547, DDU343G0003, DDU389G0056,
DDU407G0137, DDU407G0374, DDU506G0151, DDU509G0007, DDU512G0248, DDU512G0272, DDU521G0027, DDU524G0154, DDU524G0233, DDU524G0443, DDU524G0446, DDU524G0525, DDU556G0963, DDU580G0007, DDU637G0032, DDU670G0001, DDU670G0003, DDU670G0004, DDU670G0005, DDU684G0030, DDU693G0361, DDU693G0777, DDU721G0004, DDU743G0211, DDU755G0014,
DDU889G0027
